Streptococcus pneumoniae NCTC7465

Carbohydrate-active enzymes of this genome, by CAZy family (locus or protein name [GenBank protein]).
Taxonomy ID: 1313
Lineage: cellular organisms; Bacteria; Bacillati; Bacillota; Bacilli; Lactobacillales; Streptococcaceae; Streptococcus
Glycoside Hydrolases (GH) in 44 proteins; GlycosylTransferases (GT) in 39 proteins; Polysaccharide Lyases (PL) in 2 proteins; Carbohydrate Esterases (CE) in 3 proteins; Carbohydrate-Binding Modules (CBM) in 16 proteins

GH1
  ERS445053_01984 (BglA) (fragment) [COT23359.1]
  ERS445053_02118 (BglH) [COT23489.1]
  ERS445053_00751 (Gmud_2) [COT12218.1]
  ERS445053_01634 (Lacg_2) [COT22190.1]
  ERS445053_00195 (CelA) [COT00359.1]
  ERS445053_00226 (Gmud_1) [COT01135.1]
  ERS445053_00038 (Lacg_1) [COS96377.1]
GH2+CBM71+CBM71
  ERS445053_02061 (LacZ) [COT23432.1]
GH13
  ERS445053_00914 (TreC) [COT14756.1]
  ERS445053_00157 (DexB) [COS99469.1]
  ERS445053_00900 (GtfA) [COT14529.1]
  ERS445053_01390 (AmyS) [COT20290.1]
  ERS445053_01689 (NplT) [COT22523.1]
GH16
  ERS445053_00987 (GlcA) [COT15850.1]
GH20
  ERS445053_00624 [COT09852.1]
GH20+GH20
  ERS445053_00412 (Strh_2) [COT05338.1]
GH23
  ERS445053_01708 [COT22630.1]
GH25
  ERS445053_01211 (LytC) [COT18525.1]
  ERS445053_01746 [COT22819.1]
GH29
  ERS445053_00619 [COT09755.1]
  ERS445053_00603 [COT09400.1]
GH31
  ERS445053_00186 (YicI) [COT00174.1]
GH32
  ERS445053_01083 (ScrB) [COT17086.1]
  ERS445053_01004 (SacA) [COT16086.1]
GH35
  ERS445053_00410 (BgaC) [COT05294.1]
GH36
  ERS445053_00896 (AgaN) [COT14468.1]
  ERS445053_00604 [COT09416.1]
  ERS445053_00605 (RafA) [COT09432.1]
GH38
  ERS445053_00622 (MngB) [COT09810.1]
GH73
  ERS445053_01767 (Lytb_3) [COT22926.1]
GH77
  ERS445053_00655 (MalM) [COT10514.1]
GH85+CBM32
  ERS445053_00019 (Strh_1) [COS95924.1]
GH88
  ERS445053_00177 (UgL) [COS99942.1]
GH92
  ERS445053_00620 [COT09771.1]
GH95
  ERS445053_01150 [COT17872.1]
GH101+CBM32
  ERS445053_00128 [COS98757.1]
GH125
  ERS445053_00621 [COT09794.1]
GH185
  ERS445053_00040 [COS96441.1]
GT2
  ERS445053_01184 (GtrB) [COT18210.1]
  ERS445053_01036 (fragment) [COT16483.1]
  ERS445053_00341 (Kfoc_1) [COT03753.1]
  ERS445053_00394 (fragment) [COT04925.1]
  ERS445053_01045 (fragment) [COT16587.1]
  ERS445053_01037 (fragment) [COT16491.1]
  ERS445053_00378 (PgaC) [COT04598.1]
  ERS445053_01406 (Hyad_2) [COT20434.1]
  ERS445053_01035 (Hyad_1) (fragment) [COT16471.1]
  ERS445053_00395 (Kfoc_2) (fragment) [COT04938.1]
  ERS445053_01044 (Kfoc_3) (fragment) [COT16581.1]
GT2+GT8
  ERS445053_01033 (Gspa_2) [COT16441.1]
GT4
  ERS445053_00342 (fragment) [COT03775.1]
  ERS445053_00144 (WchD) [COS99142.1]
  ERS445053_01405 (CotsA) [COT20424.1]
  ERS445053_01657 (CpoA) [COT22346.1]
  ERS445053_00146 (WchB) [COS99206.1]
  ERS445053_01051 (TagE) [COT16661.1]
  ERS445053_01656 (MgtA) [COT22338.1]
GT5
  ERS445053_01591 (GlgA) [COT21872.1]
GT8
  ERS445053_01043 (Gspa_7) [COT16567.1]
  ERS445053_00064 (Gspa_1) (fragment) [COS97103.1]
  ERS445053_01052 [COT16678.1]
  ERS445053_01042 (Gspa_6) [COT16553.1]
  ERS445053_01034 (EpsH) (fragment) [COT16456.1]
  ERS445053_01038 (Gspa_3) [COT16500.1]
  ERS445053_01039 (Gspa_4) [COT16511.1]
GT8+GT101
  ERS445053_01041 (Gspa_5) [COT16537.1]
GT28
  ERS445053_02021 (MurG) [COT23392.1]
GT35
  ERS445053_00656 (Glgp-2) [COT10531.1]
GT51
  ERS445053_00127 (Pbp1A) [COS98735.1]
  ERS445053_00663 (Pbp1B) [COT10675.1]
  ERS445053_00760 (Pbp2A) [COT12386.1]
GT113
  ERS445053_01040 [COT16524.1]
GT119
  ERS445053_01666 (FtsW) [COT22390.1]
  ERS445053_01922 (RodA) [COT23287.1]
GT121
  ERS445053_00901 [COT14546.1]
PL12
  ERS445053_00172 [COS99805.1]
CE4
  ERS445053_01300 (PgdA) [COT19452.1]
CE7
  ERS445053_01112 (CaH) [COT17416.1]
CE9
  ERS445053_00718 (NagA) [COT11609.1]
CBM34
  ERS445053_01690 (BbmA) [COT22526.1]
CBM40+GH33
  neuraminidase (Nana_1) [COT17436.1]
CBM40+GH33+GH33
  ERS445053_01120 (NanB) [COT17505.1]
CBM41+CBM41+CBM48+GH13
  ERS445053_00223 (Pula_1) [COT01062.1]
CBM41+CBM48+GH13
  ERS445053_01585 (Pula_2) [COT21820.1]
CBM47
  ERS445053_01895 [COT23244.1]
CBM48+GH13
  ERS445053_01587 (GlgB) [COT21836.1]
CBM50
  ERS445053_00373 (XlyA) [COT04469.1]
  ERS445053_00711 [COT11488.1]
CBM51+CBM51+GH98
  ERS445053_00606 (Fucolectin-reL) [COT09460.1]
CBM70+PL8
  ERS445053_00184 [COT00131.1]